A KEGG organism pathway
Organism: Paramuribaculum intestinale (Prokaryotes > Bacteria > Bacteroidota > Paramuribaculum)
Projected from a reference pathway through KEGG orthologs, so not all of it need apply to this organism.
Only part of this genome's gene assignments is listed here.

Reaction sequence 1 (genes listed for only part of it)
(1) 2-Oxoglutarate + Enzyme N6-(lipoyl)lysine => [Dihydrolipoyllysine-residue succinyltransferase] S-succinyldihydrolipoyllysine. Reaction R00621 then R03316 or R01700.
(2) [Dihydrolipoyllysine-residue succinyltransferase] S-succinyldihydrolipoyllysine <=> Succinyl-CoA + Enzyme N6-(dihydrolipoyl)lysine. Reaction R02570.
(3) Enzyme N6-(dihydrolipoyl)lysine <=> Enzyme N6-(lipoyl)lysine. Enzyme N6-(dihydrolipoyl)lysine + NAD+ <=> Enzyme N6-(lipoyl)lysine + NADH + H+ (R07618, EC 1.8.1.4). Catalysed by dihydrolipoyl dehydrogenase: lpdA (NF347_08410).
Alternative to steps 1-2: 2-Oxoglutarate <=> Succinyl-CoA. 2 Reduced ferredoxin + Succinyl-CoA + CO2 + 2 H+ <=> 2 Oxidized ferredoxin + 2-Oxoglutarate + CoA (R01197, EC 1.2.7.11, 1.2.7.3). Catalysed by 2-oxoglutarate/2-oxoacid ferredoxin oxidoreductase subunit alpha: NF347_10285, NF347_11410; 2-oxoglutarate/2-oxoacid ferredoxin oxidoreductase subunit beta: NF347_10290, NF347_11415; 2-oxoglutarate ferredoxin oxidoreductase subunit delta: NF347_10280; 2-oxoglutarate ferredoxin oxidoreductase subunit gamma: NF347_10295.
(4) Succinyl-CoA <=> Succinate. Reaction R00405 or R00432 or R00727 or R10343.
(5) Succinate <=> Fumarate. Quinone + Succinate <=> Hydroquinone + Fumarate (R02164, EC 1.3.5.1). Catalysed by succinate dehydrogenase flavoprotein subunit: NF347_11270; succinate dehydrogenase iron-sulfur subunit: NF347_11275.
(6) Fumarate <=> (S)-Malate. (S)-Malate <=> Fumarate + H2O (R01082, EC 4.2.1.2). Catalysed by fumarate hydratase, class I: NF347_03585.
(7) (S)-Malate <=> Oxaloacetate. (S)-Malate + NAD+ <=> Oxaloacetate + NADH + H+ (R00342, EC 1.1.1.37). Catalysed by malate dehydrogenase: NF347_10705.

Further reactions
Pyruvate <=> Acetyl-CoA. 2 Reduced ferredoxin + Acetyl-CoA + CO2 + 2 H+ <=> 2 Oxidized ferredoxin + Pyruvate + CoA (R01196, EC 1.2.7.1, 1.2.7.11). Catalysed by 2-oxoglutarate/2-oxoacid ferredoxin oxidoreductase subunit alpha: NF347_10285, NF347_11410; 2-oxoglutarate/2-oxoacid ferredoxin oxidoreductase subunit beta: NF347_10290, NF347_11415; pyruvate-ferredoxin/flavodoxin oxidoreductase: nifJ (NF347_06950), nifJ (NF347_12935).
Oxaloacetate => Phosphoenolpyruvate. ATP + Oxaloacetate <=> ADP + Phosphoenolpyruvate + CO2 (R00341, EC 4.1.1.49). Catalysed by phosphoenolpyruvate carboxykinase (ATP): pckA (NF347_11795).
Pyruvate => Oxaloacetate. ATP + Pyruvate + HCO3- <=> ADP + Orthophosphate + Oxaloacetate (R00344, EC 6.4.1.1). Catalysed by pyruvate carboxylase subunit B: NF347_07880.

This pathway is Citrate cycle (TCA cycle) - Paramuribaculum intestinale.
KEGG pathway pii00020
Class: Metabolism > Carbohydrate metabolism

Modules complete in this genome
Pyruvate oxidation, pyruvate => acetyl-CoA (M00307)
